Organism: Dictyostelium discoideum

Inferred computationally, by protein orthology, from the curated human pathway; names of forms and residue numbers follow that pathway's proteins.

Steps:

Step 1: Formation of UPF1:eRF3 complex on mRNA with a premature termination codon and no Exon Junction Complex
Reaction: UPF1 + Translated mRNA Complex with Premature Termination Codon Not Preceding Exon Junction → UPF1:eRF3 Complex on Translated mRNA
Compartment: cytosol
Where:
  Translated mRNA Complex with Premature Termination Codon Not Preceding Exon Junction = complex of Ghost homologue of tRNA, 80S ribosome, eRF3:GDP, erf1, mRNA Complex with a Premature Termination Codon Not Preceding an Exon Junction
  80S ribosome = complex of 60S ribosomal complex, 40S ribosomal complex
  60S ribosomal complex = complex of RPLP1, RPL23, RPL27, RPL35A, RPL21, RPL12, RPL19, Ghost homologue of RPL41, RPL5, Ghost homologue of 28S rRNA, RPLP0, RPL27A(2-148), RPL14, Ghost homologue of RPL22,RPL22L1, RPL31, RPL4, Ghost homologue of 5S rRNA, RPL6, RPL10A, RPL13A, RPL24, RPL36, RPL30, RPL17, RPL37, RPL28, rpl15-2 (rpl15-1), Ghost homologue of RPL37A, RPL7A, RPL3, RPL23A, RPL7, RPL18, Ghost homologue of 5.8S rRNA, RPLP2, RPL18A, Homologues of RPL40, RPL32, RPL10, RPL36A, RPL13, RPL11, RPL38, Ghost homologue of RPL34, RPL9, RPL26, RPL29, RPL35, RPL8, RPL39
  Homologues of RPL40 = any of ubqD(77-128), ubqF(77-128), ubqG(77-128), ubqI(77-128), ubqH(77-128), ubqJ(77-128), ubqB(77-128)
  40S ribosomal complex = complex of RPS18, RPS9, RPS10, RPS29, RPS3, Ghost homologue of 18S rRNA, RPS27, Homologues of RPS27A(77-156), RPS13, RPS2(1-293), RPS14, RPS24, RPSA, RPS6, RPS15, rps4, RPS8, RPS19, RPS21, RPS25, Homologues of FAU, RPS5, RPS12, RPS20, RPS23, RPS28, RPS26, RPS3A, RPS11, RPS15A, RPS16, RPS7, RPS17
  Homologues of RPS27A(77-156) = any of ubqD(77-156), ubqF(77-156), ubqG(77-156), ubqI(77-156), ubqH(77-156), ubqJ(77-156), ubqB(77-156)
  Homologues of FAU = any of nedd8l2(1-74), FAU (DDB_G0282441), nedd8l1(1-74)
  eRF3:GDP = complex of eRF3, GDP
  eRF3 = any of GSPT1 (erf3), GSPT2 (erf3)
  mRNA Complex with a Premature Termination Codon Not Preceding an Exon Junction = complex of Cap Binding Complex (CBC), eif4g(1-1599), mRNA with premature termination codon not preceding exon junction, Homologues of PABPC1
  Cap Binding Complex (CBC) = complex of NCBP1, NCBP2
  Homologues of PABPC1 = any of pabpc1B, pabpc1A, PABPC1 (DDB_G0292472), PABPC1 (DDB_G0274523)
  UPF1:eRF3 Complex on Translated mRNA = complex of UPF1, Translated mRNA Complex with Premature Termination Codon Not Preceding Exon Junction
PMID: 16622410, 21029861, 18447585, 18256688, 18230761, 18447580

Genes (92): DDB_G0274523, DDB_G0282441, DDB_G0292472, eif4g, erf1, erf3, ncbp1, ncbp2, nedd8l1, nedd8l2, pabpc1A, pabpc1B, rpl10, rpl10a, rpl11, rpl12, rpl13, rpl13a, rpl14, rpl15-1, rpl17, rpl18, rpl18a, rpl19, rpl21, rpl23, rpl23a, rpl24, rpl26, rpl27, rpl27a, rpl28, rpl29, rpl3, rpl30, rpl31, rpl32, rpl35, rpl35a, rpl36, rpl36a, rpl37, rpl38, rpl39, rpl4, rpl5, rpl6, rpl7, rpl7a, rpl8, rpl9, rplp0, rplp1, rplp2, rps10, rps11, rps12, rps13, rps14, rps15, rps15a, rps16, rps17, rps18, rps19, rps2, rps20, rps21, rps23, rps24, rps25, rps26, rps27, rps28, rps29, rps3, rps3a, rps4, rps5, rps6, rps7, rps8, rps9, rpsA, ubqB, ubqD, ubqF, ubqG, ubqH, ubqI, ubqJ, upf1

Name of the pathway: Nonsense Mediated Decay (NMD) independent of the Exon Junction Complex (EJC)
Reactome R-DDI-975956

Part of: Nonsense-Mediated Decay (NMD)

PMID: 19859661, 17352659, 20795950, 17531985, 17671086, 18447585, 18447580, 18256688, 19359157